beta-Lactam resistance - Candidatus Falkowbacteria bacterium NC_groundwater_1683_Pr3_B-0.1um_40_26
KEGG pathway fbn01501
Organism: Candidatus Falkowbacteria bacterium NC_groundwater_1683_Pr3_B-0.1um_40_26 (Prokaryotes > Bacteria > Bacteria incertae sedis > Bacteria candidate phyla)
Projected from a reference pathway through KEGG orthologs, so not all of it need apply to this organism.
Only part of this genome's gene assignments is listed here.
Class: Human Diseases > Drug resistance: antimicrobial

Interactions and regulation (reference wiring, genes placed by orthology):
Key: -> activation, -| inhibition, => induced expression, =| repressed expression, --- binding, -+- dissociation, ..> indirect effect, -/- lost interaction, ... state change.
beta-Lactam antibiotics -| mrdA

Genes:
mrdA (HY931_04490): penicillin-binding protein 2 [K05515; EC 3.4.16.4]
